Purine nucleoside salvage in Pedobacter psychroterrae

Class: Purine metabolism. Proteins placed by automatic annotation (unreviewed entries).

Other members. Genes: EZ437_06945 (A0A4R0NUK5)
